A KEGG organism pathway
Organism: Edwardsiella sp. LADL05-105 (Prokaryotes > Bacteria > Enterobacteria > Edwardsiella)
Genes are placed on KEGG's reference pathway by orthology. The organism may not use every step.

## Reaction sequence 1 (genes listed for only part of it)
1) L-Glutamate => 4-Aminobutanoate. L-Glutamate <=> 4-Aminobutanoate + CO2 (R00261, EC 4.1.1.15). Catalysed by glutamate decarboxylase: AAZ33_15275.
2) 4-Aminobutanoate <=> Succinate semialdehyde. Reaction R01648 or R10178. No gene is listed for this step.
3) Succinate semialdehyde => Succinate. Succinate semialdehyde + NAD+ + H2O <=> Succinate + NADH + H+ (R00713, EC 1.2.1.16). Catalysed by succinate-semialdehyde dehydrogenase / glutarate-semialdehyde dehydrogenase: AAZ33_06685, gabD (AAZ33_02705). Alternatively: Succinate semialdehyde + NADP+ + H2O <=> Succinate + NADPH + H+ (R00714, EC 1.2.1.16, 1.2.1.79). Catalysed by succinate-semialdehyde dehydrogenase / glutarate-semialdehyde dehydrogenase: AAZ33_06685, gabD.

## Further reactions
L-Glutamate <=> Ammonia + 2-Oxoglutarate. L-Glutamate + NADP+ + H2O <=> 2-Oxoglutarate + Ammonia + NADPH + H+ (R00248, EC 1.4.1.13, 1.4.1.4). Catalysed by glutamate dehydrogenase (NADP+): gdhA (AAZ33_17480); glutamate synthase (NADPH) large chain: gltB (AAZ33_02480); glutamate synthase (NADPH) small chain: AAZ33_02475.
L-Glutamine + 2-Oxoglutarate => L-Glutamate. 2 L-Glutamate + NADP+ <=> L-Glutamine + 2-Oxoglutarate + NADPH + H+ (R00114, EC 1.4.1.13). Catalysed by glutamate synthase (NADPH) large chain: gltB; glutamate synthase (NADPH) small chain: AAZ33_02475.
L-Glutamate => L-Glutamine. ATP + L-Glutamate + Ammonia <=> ADP + Orthophosphate + L-Glutamine (R00253, EC 6.3.1.2). Catalysed by glutamine synthetase: glnA (AAZ33_18115).
L-Glutamine => Ammonia + L-Glutamate. L-Glutamine + H2O <=> L-Glutamate + Ammonia (R00256, EC 3.5.1.2, 6.3.5.5). Catalysed by glutaminase: glsB (AAZ33_01200), glsA (AAZ33_15265); carbamoyl-phosphate synthase large subunit: carB (AAZ33_02810); carbamoyl-phosphate synthase small subunit: carA (AAZ33_02805).
L-Glutamine => Carbamoyl phosphate. 2 ATP + L-Glutamine + HCO3- + H2O <=> 2 ADP + Orthophosphate + L-Glutamate + Carbamoyl phosphate (R00575, EC 6.3.5.5). Catalysed by carbamoyl-phosphate synthase large subunit: carB; carbamoyl-phosphate synthase small subunit: carA.
L-Glutamine => D-Glucosamine 6-phosphate. L-Glutamine + D-Fructose 6-phosphate <=> L-Glutamate + D-Glucosamine 6-phosphate (R00768, EC 2.6.1.16). Catalysed by glutamine---fructose-6-phosphate transaminase (isomerizing): glmS (AAZ33_18350).
L-Glutamine => 5-Phosphoribosylamine. 5-Phosphoribosylamine + Diphosphate + L-Glutamate <=> L-Glutamine + 5-Phospho-alpha-D-ribose 1-diphosphate + H2O (R01072, EC 2.4.2.14). Catalysed by amidophosphoribosyltransferase: purF (AAZ33_12565).
(S)-1-Pyrroline-5-carboxylate <=> L-Glutamate. (S)-1-Pyrroline-5-carboxylate + NAD+ + 2 H2O <=> L-Glutamate + NADH + H+ (R00707, EC 1.2.1.88). Catalysed by RHH-type transcriptional regulator, proline utilization regulon repressor / proline dehydrogenase / delta 1-pyrroline-5-carboxylate dehydrogenase: putA (AAZ33_08615).
(S)-1-Pyrroline-5-carboxylate <=> L-Glutamate. (S)-1-Pyrroline-5-carboxylate + NADP+ + 2 H2O <=> L-Glutamate + NADPH + H+ (R00708, EC 1.2.1.88). Catalysed by RHH-type transcriptional regulator, proline utilization regulon repressor / proline dehydrogenase / delta 1-pyrroline-5-carboxylate dehydrogenase: putA.
L-Alanine <=> Pyruvate. L-Alanine + 2-Oxoglutarate <=> Pyruvate + L-Glutamate (R00258, EC 2.6.1.2). Catalysed by alanine-synthesizing transaminase: AAZ33_12465.
Pyruvate => L-Alanine. L-Alanine + NAD+ + H2O <=> Pyruvate + Ammonia + NADH + H+ (R00396, EC 1.4.1.1). Catalysed by alanine dehydrogenase: ald (AAZ33_13925).
L-Aspartate <=> Oxaloacetate. L-Aspartate + 2-Oxoglutarate <=> Oxaloacetate + L-Glutamate (R00355, EC 2.6.1.1). Catalysed by aspartate aminotransferase: AAZ33_06390.
L-Aspartate => L-Asparagine. ATP + L-Aspartate + Ammonia <=> AMP + Diphosphate + L-Asparagine (R00483, EC 6.3.1.1). Catalysed by aspartate--ammonia ligase: asnA (AAZ33_18275).
L-Asparagine => L-Aspartate. L-Asparagine + H2O <=> L-Aspartate + Ammonia (R00485, EC 3.5.1.1). Catalysed by L-asparaginase: ansB (AAZ33_11450), ansA (AAZ33_07730).
L-Aspartate => Fumarate. L-Aspartate <=> Fumarate + Ammonia (R00490, EC 4.3.1.1). Catalysed by aspartate ammonia-lyase: aspA (AAZ33_01440).
L-Aspartate <=> D-Aspartate (R00491, EC 5.1.1.13). Catalysed by aspartate racemase: AAZ33_04895.
L-Aspartate <=> L-Asparagine. ATP + L-Aspartate + L-Glutamine + H2O <=> AMP + Diphosphate + L-Asparagine + L-Glutamate (R00578, EC 6.3.5.4). Catalysed by asparagine synthase (glutamine-hydrolysing): asnB (AAZ33_13855).
L-Aspartate => N6-(1,2-Dicarboxyethyl)-AMP. GTP + IMP + L-Aspartate <=> GDP + Orthophosphate + N6-(1,2-Dicarboxyethyl)-AMP (R01135, EC 6.3.4.4). Catalysed by adenylosuccinate synthase: AAZ33_01630.
N6-(1,2-Dicarboxyethyl)-AMP => Fumarate. N6-(1,2-Dicarboxyethyl)-AMP <=> Fumarate + AMP (R01083, EC 4.3.2.2). Catalysed by adenylosuccinate lyase: purB (AAZ33_10925).
L-Aspartate => N-Carbamoyl-L-aspartate. Carbamoyl phosphate + L-Aspartate <=> Orthophosphate + N-Carbamoyl-L-aspartate (R01397, EC 2.1.3.2). Catalysed by aspartate carbamoyltransferase catalytic subunit: pyrB (AAZ33_16210); aspartate carbamoyltransferase regulatory subunit: pyrI (AAZ33_16205).
L-Aspartate => N-(L-Arginino)succinate. ATP + L-Citrulline + L-Aspartate <=> AMP + Diphosphate + N-(L-Arginino)succinate (R01954, EC 6.3.4.5). Catalysed by argininosuccinate synthase: AAZ33_18050.
N-(L-Arginino)succinate => Fumarate. N-(L-Arginino)succinate <=> Fumarate + L-Arginine (R01086, EC 4.3.2.1). Catalysed by argininosuccinate lyase: argH (AAZ33_18045).

## Compounds on the reference map, across all species
Ammonia; Pyruvate; L-Glutamate; 2-Oxoglutarate; Oxaloacetate; L-Alanine; Succinate; L-Aspartate; L-Glutamine; Fumarate; L-Asparagine; Citrate; Carbamoyl phosphate; Succinate semialdehyde; 4-Aminobutanoate; D-Glucosamine 6-phosphate; D-Aspartate; N-Carbamoyl-L-aspartate; 2-Oxoglutaramate; N-Acetyl-L-aspartate; 2-Oxosuccinamate; 5-Phosphoribosylamine; N-(L-Arginino)succinate; N6-(1,2-Dicarboxyethyl)-AMP; (S)-1-Pyrroline-5-carboxylate; N-Acetylaspartylglutamate; beta-Citryl-L-glutamate; N-Acetylaspartylglutamylglutamate

This pathway is Alanine, aspartate and glutamate metabolism - Edwardsiella sp. LADL05-105.
KEGG pathway edl00250
Class: Metabolism > Amino acid metabolism

## Related pathways
Glycolysis / Gluconeogenesis; Citrate cycle (TCA cycle); Arginine biosynthesis; Purine metabolism; Pyrimidine metabolism; Glycine, serine and threonine metabolism; Monobactam biosynthesis; Lysine biosynthesis; Arginine and proline metabolism; Histidine metabolism; beta-Alanine metabolism; Cyanoamino acid metabolism; D-Amino acid metabolism; Glutathione metabolism; Amino sugar and nucleotide sugar metabolism; Pyruvate metabolism; Glyoxylate and dicarboxylate metabolism; Butanoate metabolism; C5-Branched dibasic acid metabolism; Nicotinate and nicotinamide metabolism; Pantothenate and CoA biosynthesis; Porphyrin metabolism; Nitrogen metabolism
